Chromatin organisation > DNA methylation > RNA-directed DNA methylation (RdDM) pathway > ssRNA polymerase (RDR2)
Amborella trichopoda, MapMan bin assignment (PLAZA 5.0)

Identifier: 12.5.1.9
Parent bin: Chromatin organisation > DNA methylation > RNA-directed DNA methylation (RdDM) pathway

Genes assigned to this bin (1):
- ATR1149G073
